DUMP biosynthesis in Comamonas piscis

Class: Pyrimidine metabolism. Proteins placed by automatic annotation (unreviewed entries).

Sub-pathway: dUMP from dCTP (dUTP route)
Step 1 of 2: dCTP deaminase (EC 3.5.4.13). Genes: dcd (HS961_08485, A0A7G5EFU9)
  dCTP + H2O + H(+) = dUTP + NH4(+) [RHEA:22680]
Step 2 of 2: dUTP diphosphatase (EC 3.6.1.23). Genes: dut (HS961_16225, A0A7G5EJT0)
  dUTP + H2O = dUMP + diphosphate + H(+) [RHEA:10248]
